Organism: Viridothelium virens. Proteins placed by automatic annotation (unreviewed entries).

Member: 2-methoxy-6-polyprenyl-1,4-benzoquinol methylase (EC 2.1.1.201). Genes: COQ5 (EV356DRAFT_438889, A0A6A6HNN9)
  a 2-methoxy-6-(all-trans-polyprenyl)benzene-1,4-diol + S-adenosyl-L-methionine = a 5-methoxy-2-methyl-3-(all-trans-polyprenyl)benzene-1,4-diol + S-adenosyl-L-homocysteine + H(+) [RHEA:28286]
Member: 4-hydroxybenzoate polyprenyltransferase (EC 2.5.1.39). Genes: EV356DRAFT_484119 (A0A6A6HBF1)
  an all-trans-polyprenyl diphosphate + 4-hydroxybenzoate = a 4-hydroxy-3-(all-trans-polyprenyl)benzoate + diphosphate [RHEA:44504]
Member: 3-demethoxyubiquinol 3-hydroxylase (EC 1.14.99.60). Genes: COQ7 (EV356DRAFT_450522, A0A6A6H2H5)
  a 5-methoxy-2-methyl-3-(all-trans-polyprenyl)benzene-1,4-diol + AH2 + O2 = a 3-demethylubiquinol + A + H2O [RHEA:50908]
Member: 4-hydroxy-3-methoxy-5-polyprenylbenzoate decarboxylase (EC 4.1.1.130). Genes: COQ4 (EV356DRAFT_456683, A0A6A6GTT2)
  a 4-hydroxy-3-methoxy-5-(all-trans-polyprenyl)benzoate + H(+) = a 2-methoxy-6-(all-trans-polyprenyl)phenol + CO2 [RHEA:81179]
Member: 4-hydroxy-3-polyprenylbenzoate 5-hydroxylase (EC 1.14.15.45); 2-methoxy-6-polyprenylphenol 4-hydroxylase (EC 1.14.15.46). Genes: COQ6 (EV356DRAFT_453233, A0A6A6GYS5)
  a 4-hydroxy-3-(all-trans-polyprenyl)benzoate + 2 reduced [2Fe-2S]-[ferredoxin] + O2 + 2 H(+) = a 3,4-dihydroxy-5-(all-trans-polyprenyl)benzoate + 2 oxidized [2Fe-2S]-[ferredoxin] + H2O [RHEA:81195]
  a 2-methoxy-6-(all-trans-polyprenyl)phenol + 2 reduced [2Fe-2S]-[ferredoxin] + O2 + 2 H(+) = a 2-methoxy-6-(all-trans-polyprenyl)benzene-1,4-diol + 2 oxidized [2Fe-2S]-[ferredoxin] + H2O [RHEA:81183]
Other members. Genes: EV356DRAFT_571292 (A0A6A6GUA3)

Pathway: ubiquinone biosynthesis (cofactor biosynthesis) in Viridothelium virens.
